Cell division > peroxisome de novo formation
Solanum tuberosum, MapMan bin assignment (Mercator4 v7, UniTato)

Identifier: 12.7
Parent bin: Cell division
Child terms with annotated genes: Cell division > peroxisome de novo formation > chaperone *(PEX19) (3); Cell division > peroxisome de novo formation > chaperone-docking protein *(PEX3) (3); Cell division > peroxisome de novo formation > regulatory protein *(PEX16) (2)

Cell division > peroxisome de novo formation > chaperone *(PEX19) (3):
Soltu.DM.01G007370, Soltu.DM.06G017970, Soltu.DM.08G024900

Cell division > peroxisome de novo formation > chaperone-docking protein *(PEX3) (3):
- Soltu.DM.03G033420
- Soltu.DM.12G011800
- Soltu.DM.12G011820

Cell division > peroxisome de novo formation > regulatory protein *(PEX16) (2):
Soltu.DM.01G032630, Soltu.DM.06G029920
